Chlorocyclohexane and chlorobenzene degradation - Arthrobacter citreus
KEGG pathway acit00361
Organism: Arthrobacter citreus (Prokaryotes > Bacteria > Actinomycetota > Arthrobacter)
Genes are placed on KEGG's reference pathway by orthology. The organism may not use every step.
Class: Metabolism > Xenobiotics biodegradation and metabolism

Reactions:
  Chloroacetic acid => Glycolate. Chloroacetic acid + H2O <=> Glycolate + Hydrochloric acid (R05287, EC 3.8.1.2). Catalysed by 2-haloacid dehalogenase: HPK19_16285.
  4-Chlorocatechol => 5-Chloro-2-hydroxymuconic semialdehyde. 4-Chlorocatechol + Oxygen <=> 5-Chloro-2-hydroxymuconic semialdehyde (R05406, EC 1.13.11.2). Catalysed by catechol 2,3-dioxygenase: HPK19_00965.
